Dimethylallyl diphosphate biosynthesis in Nitratiruptor tergarcus DSM 16512

Class: Isoprenoid biosynthesis. Proteins placed by automatic annotation (unreviewed entries).

Sub-pathway: dimethylallyl diphosphate from (2E)-4-hydroxy-3-methylbutenyl diphosphate
Step 1 of 1: 4-hydroxy-3-methylbut-2-enyl diphosphate reductase (EC 1.17.7.4). Genes: ispH (SAMN05660197_1139, A0A1W1WT05)
  isopentenyl diphosphate + 2 oxidized [2Fe-2S]-[ferredoxin] + H2O = (2E)-4-hydroxy-3-methylbut-2-enyl diphosphate + 2 reduced [2Fe-2S]-[ferredoxin] + 2 H(+) [RHEA:24488]
  dimethylallyl diphosphate + 2 oxidized [2Fe-2S]-[ferredoxin] + H2O = (2E)-4-hydroxy-3-methylbut-2-enyl diphosphate + 2 reduced [2Fe-2S]-[ferredoxin] + 2 H(+) [RHEA:24825]
